Organism: Companilactobacillus tucceti DSM 20183. Proteins placed by automatic annotation (unreviewed entries).

Sub-pathway: D-ribose 5-phosphate from beta-D-ribopyranose
Step 1 of 2: D-ribose pyranase (EC 5.4.99.62). Genes: rbsD (FC72_GL001593, A0A0R1J9V3)
  beta-D-ribopyranose = beta-D-ribofuranose [RHEA:25432]
Step 2 of 2: ribokinase (EC 2.7.1.15). Genes: rbsK (FC72_GL001592, A0A0R1J1E2)
  D-ribose + ATP = D-ribose 5-phosphate + ADP + H(+) [RHEA:13697]

Pathway: D-ribose degradation (carbohydrate metabolism) in Companilactobacillus tucceti DSM 20183.
